5-phospho-alpha-D-ribose 1-diphosphate biosynthesis in Cloacibacillus porcorum

Class: Metabolic intermediate biosynthesis. Proteins placed by automatic annotation (unreviewed entries).

Sub-pathway: 5-phospho-alpha-D-ribose 1-diphosphate from D-ribose 5-phosphate (route I)
Step 1 of 1: ribose-phosphate diphosphokinase (EC 2.7.6.1). Genes: prs (BED41_06695, A0A1B2I4E2)
  D-ribose 5-phosphate + ATP = 5-phospho-alpha-D-ribose 1-diphosphate + AMP + H(+) [RHEA:15609]
